EMBL GEMs Oxobacter pfennigii DSM 3222, a genome-scale metabolic model of Oxobacter pfennigii DSM 3222: subsystems with one or two reactions
The model file names no subsystems; reactions are grouped by the subsystem or pathway that their identifiers have in BiGG, VMH, KEGG or MetaCyc, so a group may be only a fragment of its pathway.

Benzoate degradation
1. 3-oxoadipyl-CoA thiolase (3OXCOAT), EC 2.3.1.174
   CoA + 3-Oxoadipyl-CoA → Acetyl-CoA + Succinyl-CoA  (cytosol)
   Genes: WP_054877051.1

Fatty Acid Degradation
1. Acyl-CoA dehydrogenase (butanoyl-CoA) (ACOAD1), EC 1.3.99.2
   Crotonoyl-CoA + H+ + NADH → Butanoyl-CoA + NAD+  (cytosol)
   Genes: WP_054877049.1
2. Acyl-CoA dehydrogenase (hexanoyl-CoA) (ACOAD2), EC 1.3.1.44
   H+ + Trans-Hex-2-enoyl-CoA + NADH → Hexanoyl-CoA (n-C6:0CoA) + NAD+  (cytosol)
   Genes: WP_054877049.1

Vitamins & Cofactor Biosynthesis
1. [acyl-carrier-protein] phosphodiesterase (ACPpds), EC 3.1.4.14
   Acyl carrier protein + H2O → Apoprotein + H+ + Pantetheine 4'-phosphate  (cytosol)
   Genes: WP_054873746.1

Nucleotides
1. Adenylate kinase (d form) (ADKd)
   DAMP + DATP ⇌ 2 DADP  (cytosol)
   Genes: WP_054873338.1

Tryptophan metabolism
1. Aldehyde dehydrogenase (indole-3-acetaldehyde, NAD) (ALDD20x), EC 1.2.1.3
   H2O + NAD+ + Indole 3 acetaldehyde → 2 H+ + NADH + Indole 3 acetate  (cytosol)
   Genes: WP_054877170.1
2. Tryptophan transaminase (TRPTA), EC 2.6.1.27
   2-Oxoglutarate + L-Tryptophan ⇌ L-Glutamate + Indolepyruvate  (cytosol)
   Genes: WP_054874554.1 or WP_054876258.1 or WP_054876495.1 or WP_054876944.1 or WP_083480099.1

Phenylalanine, tyrosine and tryptophan biosynthesis
1. Anthranilate synthase 2 (ANS2), EC 4.1.3.27
   Chorismate + Ammonium → Anthranilate + H+ + H2O + Pyruvate  (cytosol)
   Genes: WP_054876026.1 and WP_054876027.1

ATP-driven transport
1. L-arginine transport via ABC system (ARGabc), EC 3.6.3.21
   ATP [cytosol] + H2O [cytosol] + L-Arginine [extracellular space] → ADP [cytosol] + L-Arginine [cytosol] + H+ [cytosol] + Phosphate [cytosol]
   Genes: WP_054874013.1 and WP_054876262.1 and WP_054876286.1
2. L-threonine transport via ABC system (THRabc)
   ATP [cytosol] + H2O [cytosol] + L-Threonine [extracellular space] → ADP [cytosol] + H+ [cytosol] + Phosphate [cytosol] + L-Threonine [cytosol]
   Genes: WP_054875267.1 and WP_054875268.1 and WP_054875269.1 and WP_054875270.1 and WP_083479911.1

Urea cycle/amino group metabolism
1. Arginase (ARGN), EC 3.5.3.1
   L-Arginine + H2O → Ornithine + Urea  (cytosol)
   Genes: WP_083479972.1

Alternate Carbon and Nitrogen source, Amines and Polyamines Metabolism
1. Betaine-aldehyde dehydrogenase (BETALDHy), EC 1.2.1.8
   Betaine aldehyde + H2O + NADP+ → Glycine betaine + 2 H+ + NADPH  (cytosol)

Cellulose Metabolism
1. Cellobiose phosphorylase (CEPA), EC 2.4.1.20
   Phosphate + Cellobiose ⇌ D-Glucose 1-phosphate + D-Glucose  (cytosol)
   Genes: WP_054874361.1

Other function
1. Choline dehydrogenase  FAD dependent (CHOLD2), EC 1.1.99.1
   Choline + FAD → Betaine aldehyde + FADH2  (cytosol)
   Genes: WP_054875995.1

cyanophycin metabolism
1. Cyanophycinase (CYPHYC)
   2 H2O + Cyanophycin (multi-Larginyl-poli [L--aspartic acid]) polimer (n+2) → L-Arginine + L-Aspartate + Cyanophycin (multi-Larginyl-poli [L--aspartic acid]) polimer (n)  (cytosol)
   Genes: WP_054874723.1
2. Cyanophycin sinthetase (CYPHYS)
   L-Arginine + L-Aspartate + 2 ATP + Cyanophycin (multi-Larginyl-poli [L--aspartic acid]) polimer (n) → 2 ADP + 2 H+ + 2 Phosphate + Cyanophycin (multi-Larginyl-poli [L--aspartic acid]) polimer (n+2)  (cytosol)
   Genes: WP_054874724.1

Secondary transporters
1. 2-dehydro-3-deoxy-D-gluconate transport via proton symport, reversible (DDGLCNt2r)
   2-Dehydro-3-deoxy-D-gluconate [extracellular space] + H+ [extracellular space] ⇌ 2-Dehydro-3-deoxy-D-gluconate [cytosol] + H+ [cytosol]
2. D sorbitol transport in via proton symport (SBTt2)
   H+ [extracellular space] + D-Sorbitol [extracellular space] → H+ [cytosol] + D-Sorbitol [cytosol]
   Genes: WP_054875624.1

Purine metabolism
1. Deoxyguanosine kinase (DGNSK), EC 2.7.1.113, 2.7.1.145, 2.7.1.74
   ATP + Deoxyguanosine → ADP + DGMP + H+  (cytosol)
2. Nucleoside diphosphate kinase  ATPIDP (NDPK9), EC 2.7.4.6
   ATP + IDP → ADP + ITP  (cytosol)
   Genes: WP_054877019.1

Methane metabolism
1. Formate dehydrogenase (FDH), EC 1.2.1.2
   Formate + NAD+ → CO2 + NADH  (cytosol)
   Genes: WP_054875274.1 and WP_054875402.1

Phosphate and sulfur
1. FmnRD dependent monooxygenase  methanesulfonate (FDMO_1)
   Methanesulfonate + O2 + Flavin mononucleotide reduced → Formaldehyde + FMN + H+ + H2O + Sulfite  (cytosol)

Galactose metabolism
1. Beta-glucuronidase (tryptophanyl) (GLCAASE3)
   H2O + Tryptophanyl-beta-D-glucuronide → D-Glucuronate + H+ + L-Tryptophan  (cytosol)
2. Glucuronosyltransferase (tryptophanyl) (GLCURT)
   L-Tryptophan + UDP-D-glucuronate ⇌ UDP + Tryptophanyl-beta-D-glucuronide  (cytosol)

Putative Transporters
1. D-glucarate transport via proton symport, reversible (GLCRt2r)
   D-Glucarate [extracellular space] + H+ [extracellular space] ⇌ D-Glucarate [cytosol] + H+ [cytosol]

Glyoxylate Metabolism
1. Glycerate kinase (GLYCK), EC 2.7.1.31
   ATP + (R)-Glycerate → 3-Phospho-D-glycerate + ADP + H+  (cytosol)

Glyoxylate and dicarboxylate metabolism
1. Glycolate oxidase (GLYCTO1), EC 1.1.3.15
   Glycolate + O2 → Glyoxylate + Hydrogen peroxide  (cytosol)
   Genes: WP_054876005.1

Glutathione metabolism
1. Glutathione peridoxase (GTHPi), EC 1.11.1.9
   2 Reduced glutathione + Hydrogen peroxide → Oxidized glutathione + 2 H2O  (cytosol)
   Genes: WP_054876194.1

Nitrite metabolism
1. Hydroxylamine reductase (HAMR), EC 1.7.99.1
   2 H+ + NADH + Hydroxylamine → H2O + NAD+ + Ammonium  (cytosol)
   Genes: WP_054875437.1

Central Metabolism
1. Inositol 2-dehydrogenase (INS2D), EC 1.1.1.18
   Myo-Inositol + NAD+ → H+ + NADH + 2-Inosose  (cytosol)
   Genes: WP_054874168.1
2. Pyruvate,phosphate dikinase. (PPDK), EC 2.7.9.1
   ATP + Phosphate + Pyruvate → AMP + H+ + Phosphoenolpyruvate + Diphosphate  (cytosol)
   Genes: WP_054875301.1

Channel-type facilitator
1. Potassium transport out via proton antiport (Kt3r)
   Potassium [cytosol] + H+ [extracellular space] → H+ [cytosol] + Potassium [extracellular space]
   Genes: WP_054877029.1 or WP_054877030.1 or WP_054877031.1 or WP_054877032.1 or WP_054877262.1

Inositol phosphate metabolism
1. Myo Inositol 1 phosphate synthase (MI1PS), EC 5.5.1.4
   D-Glucose 6-phosphate → 1D-myo-Inositol 1-phosphate  (cytosol)

1 2 Propanediol Catabolism
1. Methylmalonate-semialdehyde dehydrogenase (propanol) (MMSAD2), EC 1.2.1.87
   CoA + NAD+ + Propanal ⇌ H+ + NADH + Propanoyl-CoA  (cytosol)
   Genes: WP_054873994.1

Inositol Metabolism
1. Methylmalonate-semialdehyde dehydrogenase (malonic semialdehyde) (MMSAD3), EC 1.2.1.27
   CoA + Malonate semialdehyde + NAD+ → Acetyl-CoA + CO2 + NADH  (cytosol)
   Genes: WP_054873994.1

Nicotinate and nicotinamide metabolism
1. NAPRTase (NAPRT), EC 2.4.2.11
   H+ + Nicotinate + 5-Phospho-alpha-D-ribose 1-diphosphate → Nicotinate D-ribonucleotide + Diphosphate  (cytosol)
   Genes: WP_054874089.1

Biomass and maintenance functions
1. Nucleoside-triphosphatase (ATP) (NTP1), EC 3.6.4.9
   ATP + H2O → ADP + H+ + Phosphate  (cytosol)
   Genes: WP_054875180.1 or WP_054875322.1 or WP_054876508.1
2. ATP maintenance requirement (ATPM), EC 3.6.1.15, 3.6.1.3, 3.6.1.5
   ATP + H2O → ADP + H+ + Phosphate  (cytosol)
   Genes: none (spontaneous)

Nitrate Reduction Pathway
1. Nitrite Reductase (hydroxylamine forming) (NTRIR5)
   5 H+ + Nitrite + 2 Ferredoxin (reduced form 4:2) → H2O + 2 Ferredoxin (oxidized form 4:2) + Hydroxylamine  (cytosol)

TCA cycle
1. Pyruvate carboxylase (PC), EC 6.4.1.1
   ATP + Bicarbonate + Pyruvate → ADP + H+ + Oxaloacetate + Phosphate  (cytosol)
   Genes: WP_054877046.1

Propanoate metabolism
1. Propionyl-CoA carboxylase (PPCOAC), EC 6.4.1.3
   ATP + Bicarbonate + Propanoyl-CoA → ADP + H+ + (S)-Methylmalonyl-CoA + Phosphate  (cytosol)
   Genes: WP_054876701.1 or (WP_054876496.1 and WP_054876701.1)

Respiration
1. Polyphosphate kinase (PPK2r)
   ATP + Diphosphate → ADP + Inorganic triphosphate  (cytosol)
   Genes: WP_054877083.1

Nucleotides and nucleic acids
1. Phosphoribosylaminoimidazole synthetase (PRAIS_1), EC 6.3.3.1
   ATP + 2-(Formamido)-N1-(5-phospho-D-ribosyl)acetamidine → ADP + 5-amino-1-(5-phospho-D-ribosyl)imidazole + H+ + Phosphate  (cytosol)
   Genes: WP_054873543.1
2. Uricase (URIC), EC 1.7.3.3
   2 H2O + O2 + Urate → Allantoin + CO2 + Hydrogen peroxide  (cytosol)

Redox Metabolism
1. Peroxidase (multiple substrates) (PRDX), EC 1.11.1.7
   Hydrogen peroxide + Methanol → Formaldehyde + 2 H2O  (cytosol)
   Genes: WP_054876625.1

Fructose and mannose metabolism
1. D sorbitol dehydrogenase  D fructose producing (SBTD_D2), EC 1.1.1.15
   NAD+ + D-Sorbitol → D-Fructose + H+ + NADH  (cytosol)
   Genes: WP_054874672.1

Glycogen and sucrose metabolism
1. Sucrose phosphate synthase (SPS), EC 2.4.1.14
   D-Fructose 6-phosphate + UDPglucose → H+ + Sucrose 6-phosphate + UDP  (cytosol)
   Genes: WP_054874709.1

Oxidoreduction of electron transfer metabolites
1. Succinyl-coA reductase (NADPH) (SSCOARy), EC 1.2.1.76
   H+ + NADPH + Succinyl-CoA ⇌ CoA + NADP+ + Succinic semialdehyde  (cytosol)

SUC transport
1. Sucrose transport in via ABC transport (SUCRabc)
   ATP [cytosol] + H2O [cytosol] + Sucrose [extracellular space] → ADP [cytosol] + H+ [cytosol] + Phosphate [cytosol] + Sucrose [cytosol]

Lipopolysaccharide biosynthesis
1. DTDP-4-dehydrorhamnose reductase (TDPDRRr), EC 1.1.1.133
   DTDP-L-rhamnose + NADP+ ⇌ DTDP-4-dehydro-6-deoxy-L-mannose + H+ + NADPH  (cytosol)
   Genes: WP_054876125.1

Cofactor and Prosthetic Group Metabolism
1. Hydrogen peroxide reductase (thioredoxin) (THIORDXi), EC 1.11.1.16
   Hydrogen peroxide + Reduced thioredoxin → 2 H2O + Oxidized thioredoxin  (cytosol)
   Genes: WP_054873511.1 and WP_054876312.1

Glycine, serine, alanine, and threonine metabolism
1. Threonine aldolase (THRAi), EC 4.1.2.5
   L-Threonine → Acetaldehyde + Glycine  (cytosol)
   Genes: WP_054873973.1

Thiamine metabolism
1. Thiaminase (TMN), EC 3.5.99.2
   H2O + Thiamin → 4-Amino-5-hydroxymethyl-2-methylpyrimidine + 4-Methyl-5-(2-hydroxyethyl)-thiazole + H+  (cytosol)

Sulfur metabolism
1. Thiosulfate Reductase (TSULR3e), EC 2.8.1.3
   2 Reduced glutathione + Thiosulfate ⇌ Oxidized glutathione + Hydrogen sulfide + Sulfite  (cytosol)

Aminosugar metabolism
1. UDP-N-acetyl-D-glucosamine 2-epimerase (Hydrolysis) (UAG2EMA), EC 5.1.3.7
   H2O + UDP-N-acetyl-D-glucosamine → N-Acetyl-D-mannosamine + H+ + UDP  (cytosol)
   Genes: WP_054874163.1 or WP_054874767.1